Amino acid metabolism > degradation > proline > proline dehydrogenase
Sorghum bicolor, MapMan bin assignment (PLAZA 5.0)

Identifier: 4.2.3.1
Parent bin: Amino acid metabolism > degradation > proline

Genes assigned to this bin (1):
- LOC8058116 (proline dehydrogenase 2, mitochondrial)
